Pathway: Arginine biosynthesis - Streptomyces vinaceus
KEGG pathway svn00220
Organism: Streptomyces vinaceus (Prokaryotes > Bacteria > Actinomycetota > Streptomyces)
Derived from the reference map by orthology, which does not show that the pathway is active here.
Class: Metabolism > Amino acid metabolism

## Ornithine-ammonia cycle (module M00978, complete in this genome)
1. Ammonia => L-Glutamine. ATP + L-Glutamate + Ammonia <=> ADP + Orthophosphate + L-Glutamine (R00253, EC 6.3.1.2). Catalysed by glutamine synthetase: CP980_23630, CP980_23815, glnA (CP980_23895), CP980_26670.
2. L-Glutamine => Carbamoyl phosphate. 2 ATP + L-Glutamine + HCO3- + H2O <=> 2 ADP + Orthophosphate + L-Glutamate + Carbamoyl phosphate (R00575, EC 6.3.5.5). Catalysed by carbamoyl-phosphate synthase large subunit: CP980_27375; carbamoyl-phosphate synthase small subunit: CP980_27370.
3. Carbamoyl phosphate => L-Citrulline. Carbamoyl phosphate + L-Ornithine <=> Orthophosphate + L-Citrulline (R01398, EC 2.1.3.3). Catalysed by ornithine carbamoyltransferase: argF (CP980_07935).
4. L-Citrulline => N-(L-Arginino)succinate. ATP + L-Citrulline + L-Aspartate <=> AMP + Diphosphate + N-(L-Arginino)succinate (R01954, EC 6.3.4.5). Catalysed by argininosuccinate synthase: CP980_26865, CP980_31425.
5. N-(L-Arginino)succinate => L-Arginine. N-(L-Arginino)succinate <=> Fumarate + L-Arginine (R01086, EC 4.3.2.1). Catalysed by argininosuccinate lyase: argH (CP980_26870).
6. L-Arginine => CO2 + Ammonia. L-Arginine + 2 H2O <=> L-Ornithine + CO2 + 2 Ammonia (R13308, EC 3.5.3.27). Catalysed by arginine dihydrolase: CP980_23470, CP980_30600.

## Ornithine biosynthesis, glutamate => ornithine (module M00028, complete in this genome)
1. L-Glutamate => N-Acetyl-L-glutamate. Acetyl-CoA + L-Glutamate <=> CoA + N-Acetyl-L-glutamate (R00259, EC 2.3.1.1). Catalysed by amino-acid N-acetyltransferase: CP980_15245; glutamate N-acetyltransferase / amino-acid N-acetyltransferase: argJ (CP980_26825); N-acetylglutamate synthase: CP980_11985.
2. N-Acetyl-L-glutamate => N-Acetyl-L-glutamate 5-phosphate. ATP + N-Acetyl-L-glutamate <=> ADP + N-Acetyl-L-glutamate 5-phosphate (R02649, EC 2.7.2.8). Catalysed by acetylglutamate kinase: argB (CP980_26830).
3. N-Acetyl-L-glutamate 5-phosphate => N-Acetyl-L-glutamate 5-semialdehyde. N-Acetyl-L-glutamate 5-semialdehyde + Orthophosphate + NADP+ <=> N-Acetyl-L-glutamate 5-phosphate + NADPH + H+ (R03443, EC 1.2.1.38). Catalysed by N-acetyl-gamma-glutamyl-phosphate reductase: CP980_26820.
4. N-Acetyl-L-glutamate 5-semialdehyde => N-Acetylornithine. N-Acetylornithine + 2-Oxoglutarate <=> N-Acetyl-L-glutamate 5-semialdehyde + L-Glutamate (R02283, EC 2.6.1.11). Catalysed by acetylornithine/N-succinyldiaminopimelate aminotransferase: CP980_26835.
5. N-Acetylornithine <=> L-Ornithine. N-Acetylornithine + L-Glutamate <=> L-Ornithine + N-Acetyl-L-glutamate (R02282, EC 2.3.1.35). Catalysed by glutamate N-acetyltransferase / amino-acid N-acetyltransferase: argJ.

## Further reactions
  L-Glutamate <=> Ammonia. L-Glutamate + NAD+ + H2O <=> 2-Oxoglutarate + Ammonia + NADH + H+ (R00243, EC 1.4.1.2). Catalysed by glutamate dehydrogenase: CP980_20710.
  L-Arginine <=> L-Citrulline. L-Arginine + H2O <=> L-Citrulline + Ammonia (R00552, EC 3.5.3.6). Catalysed by arginine deiminase: CP980_07940.
  L-Arginine <=> L-Citrulline. 2 L-Arginine + 3 Reduced flavodoxin + 4 Oxygen <=> 2 L-Citrulline + 2 Nitric oxide + 3 Oxidized flavodoxin + 4 H2O (R11711, EC 1.14.14.47). Catalysed by nitric-oxide synthase, bacterial: CP980_29195.
  L-Glutamine => Ammonia. L-Glutamine + H2O <=> L-Glutamate + Ammonia (R00256, EC 3.5.1.2, 6.3.5.5). Catalysed by glutaminase: CP980_14385; carbamoyl-phosphate synthase large subunit: CP980_27375; carbamoyl-phosphate synthase small subunit: CP980_27370; phosphoribosylformylglycinamidine synthase subunit PurQ / glutaminase: purQ (CP980_17780).
  Urea => Ammonia + HCO3-. Urea + 2 H2O <=> HCO3- + 2 Ammonia (R13420, EC 3.5.1.5). Catalysed by urease subunit alpha: CP980_09815, CP980_28640, CP980_29810; urease subunit beta: CP980_28635; urease subunit gamma: CP980_28630; urease subunit gamma/beta: ureA (CP980_09820), ureA (CP980_29815).
  2-Oxoglutarate => L-Glutamate. L-Alanine + 2-Oxoglutarate <=> Pyruvate + L-Glutamate (R00258, EC 2.6.1.2). Catalysed by alanine-synthesizing transaminase: CP980_12620.
  2-Oxoglutarate => L-Glutamate. L-Aspartate + 2-Oxoglutarate <=> Oxaloacetate + L-Glutamate (R00355, EC 2.6.1.1). Catalysed by aspartate aminotransferase: CP980_14020; aspartate aminotransferase: CP980_28850.

## Compounds on the reference map, across all species
CO2; Ammonia; L-Glutamate; 2-Oxoglutarate; L-Aspartate; L-Arginine; L-Glutamine; L-Ornithine; Urea; Fumarate; Carbamoyl phosphate; L-Citrulline; N-Acetylornithine; N-Acetyl-L-glutamate; Urea-1-carboxylate; N-Acetyl-L-glutamate 5-semialdehyde; N-(L-Arginino)succinate; N-Acetyl-L-glutamate 5-phosphate; N-Acetyl-L-citrulline; LysW-L-glutamate; LysW-L-glutamyl 5-phosphate; LysW-L-glutamate 5-semialdehyde; LysW-L-ornithine

## Modules complete in this genome
  Ornithine biosynthesis, glutamate => ornithine (M00028)
  Arginine biosynthesis, ornithine => arginine (M00844)
  Ornithine-ammonia cycle (M00978)

## Related pathways
  Citrate cycle (TCA cycle); Pyrimidine metabolism; Alanine, aspartate and glutamate metabolism; Arginine and proline metabolism; D-Amino acid metabolism; Nitrogen metabolism
